One subsystem of EMBL GEMs Fuerstia marisgermanicae NH11, a genome-scale metabolic model of Fuerstia marisgermanicae NH11: 5 reactions and 7 genes.
The model file names no subsystems; reactions are grouped by the subsystem or pathway that their identifiers have in BiGG, VMH, KEGG or MetaCyc, so a group may be only a fragment of its pathway.

- ATP + L-Glutamate + Ammonium -> ADP + L-Glutamine + H+ + Phosphate in the cytosol. Glutamine synthetase (EC 6.3.1.2), encoded by WP_077024005.1 or WP_077025609.1.
- L-Glutamine + H2O -> L-Glutamate + Ammonium in the cytosol. Glutaminase (EC 6.3.5.5), encoded by WP_077026479.1 or WP_083732642.1.
- L-Glutamate + H+ -> 4-Aminobutanoate + CO2 in the cytosol. Glutamate Decarboxylase (EC 4.1.1.15), encoded by WP_077028669.1.
- L-Glutamate + H2O + NAD+ -> 2-Oxoglutarate + H+ + NADH + Ammonium in the cytosol. Glutamate dehydrogenase  NAD (EC 1.4.1.4), encoded by WP_077027654.1.
- 2-Oxoglutarate + L-Glutamine + H+ + NADH -> 2 L-Glutamate + NAD+ in the cytosol. Glutamate synthase  NADH2 (EC 1.4.1.14), encoded by WP_099091879.1.

Subsystem: Glutamate metabolism